Cellular respiration > tricarboxylic acid cycle > succinate dehydrogenase complex > components > flavoprotein component SDH1
Vanilla planifolia, MapMan bin assignment (PLAZA 5.0)

Identifier: 2.3.6.1.1
Parent bin: Cellular respiration > tricarboxylic acid cycle > succinate dehydrogenase complex > components

Genes assigned to this bin (2):
- HPP92_017680
- HPP92_017748
